Acetyl-CoA biosynthesis in Nocardia nova

Class: Metabolic intermediate biosynthesis. Proteins placed by automatic annotation (unreviewed entries).

Sub-pathway: acetyl-CoA from acetate
Step 1 of 2: acetate kinase (EC 2.7.2.1). Genes: ackA (C5F51_31160, A0A2S5ZX66)
  acetate + ATP = acetyl phosphate + ADP [RHEA:11352]
Step 2 of 2: phosphate acetyltransferase (EC 2.3.1.8). Genes: C5F51_31155 (A0A2S5ZX47)
  acetyl-CoA + phosphate = acetyl phosphate + CoA [RHEA:19521]
